Organism: Tautonia sociabilis. Proteins placed by automatic annotation (unreviewed entries).

Member: acyl phosphate:glycerol-3-phosphate acyltransferase (EC 2.3.1.275). Genes: plsY (TsocGM_15635, A0A432MHY0)
  an acyl phosphate + sn-glycerol 3-phosphate = a 1-acyl-sn-glycero-3-phosphate + phosphate [RHEA:34075]
Member: phosphate acyltransferase (EC 2.3.1.274). Genes: plsX (TsocGM_05420, A0A432MNN9)
  a fatty acyl-[ACP] + phosphate = an acyl phosphate + holo-[ACP] [RHEA:42292]

Pathway: phospholipid metabolism (lipid metabolism) in Tautonia sociabilis.
